# Pseudomonas sp. S49

Carbohydrate-active enzymes of this genome, by CAZy family (locus or protein name [GenBank protein]).
Taxonomy ID: 1573720
Lineage: cellular organisms; Bacteria; Pseudomonadati; Pseudomonadota; Gammaproteobacteria; Pseudomonadales; Pseudomonadaceae; Pseudomonas; unclassified Pseudomonas
Glycoside Hydrolases (GH) in 35 proteins; GlycosylTransferases (GT) in 52 proteins; Polysaccharide Lyases (PL) in 3 proteins; Carbohydrate Esterases (CE) in 4 proteins; Auxiliary Activitys (AA) in 1 proteins; Carbohydrate-Binding Modules (CBM) in 8 proteins

GH3
  PspS49_20430 [QHF51891.1]
  PspS49_06985 [QHF49382.1]
GH13
  PspS49_16195 [QHF51100.1]
  PspS49_24060 [QHF52570.1]
  PspS49_16255 [QHF51112.1]
  PspS49_16250 [QHF51111.1]
GH15
  PspS49_09860 [QHF49925.1]
GH16
  PspS49_14930 [QHF50863.1]
GH17
  PspS49_08590 [QHF49690.1]
GH17+GT2
  PspS49_05925 [QHF49177.1]
GH18
  PspS49_18705 [QHF51564.1]
GH19
  PspS49_06390 [QHF49267.1]
GH23
  PspS49_05465 [QHF49088.1]
  PspS49_21220 [QHF52039.1]
  PspS49_11075 [QHF50149.1]
  PspS49_20500 [QHF51904.1]
GH23+CBM50+CBM50
  PspS49_17665 [QHF51370.1]
GH28
  PspS49_10900 [QHF50115.1]
GH32
  PspS49_15590 [QHF50985.1]
GH50
  PspS49_06670 [QHF49321.1]
GH73
  PspS49_08095 [QHF49592.1]
GH77
  PspS49_16190 [QHF51099.1]
GH102
  PspS49_27830 [QHF53259.1]
GH103
  PspS49_26085 [QHF52945.1]
  PspS49_26120 [QHF52952.1]
GH186
  PspS49_01945 [QHF48426.1]
  PspS49_05660 (MdoD) [QHF49126.1]
GHnc
  PspS49_20300 [QHF51865.1]
  PspS49_14070 [QHF50708.1]
  PspS49_21825 [QHF52154.1]
  PspS49_26115 [QHF52951.1]
GT2
  PspS49_11295 [QHF50193.1]
  PspS49_02460 [QHF48526.1]
  PspS49_09795 [QHF53733.1]
  PspS49_01950 [QHF48427.1]
  PspS49_16225 [QHF51106.1]
  PspS49_15655 [QHF50998.1]
  PspS49_14945 [QHF50866.1]
  PspS49_21390 [QHF52069.1]
  PspS49_21345 [QHF52062.1]
  PspS49_08155 [QHF49604.1]
  PspS49_00850 [QHF48221.1]
  PspS49_11300 [QHF50194.1]
  PspS49_05230 [QHF49044.1]
  PspS49_07415 [QHF49463.1]
  PspS49_21385 [QHF53828.1]
  PspS49_02260 [QHF48486.1]
GT2+GT2+GTnc
  PspS49_08110 [QHF49595.1]
GT4
  PspS49_20285 [QHF51862.1]
  PspS49_14955 [QHF50868.1]
  PspS49_29855 [QHF53650.1]
  PspS49_29810 [QHF53641.1]
  PspS49_02420 [QHF48518.1]
  PspS49_29815 [QHF53642.1]
  PspS49_29850 [QHF53649.1]
  PspS49_29845 [QHF53648.1]
  PspS49_11310 [QHF50196.1]
  PspS49_14960 [QHF50869.1]
  PspS49_04840 [QHF48972.1]
  PspS49_23275 [QHF53839.1]
GT4+GT4
  PspS49_07395 [QHF49459.1]
GT5
  PspS49_16180 [QHF51097.1]
GT9
  PspS49_02410 [QHF48516.1]
  PspS49_02415 [QHF48517.1]
GT19
  PspS49_06045 [QHF49201.1]
GT26
  PspS49_14965 [QHF50870.1]
GT28
  PspS49_24510 [QHF52653.1]
GT30
  PspS49_02535 [QHF48541.1]
GT35
  PspS49_01835 [QHF48404.1]
GT44
  PspS49_03170 [QHF48661.1]
GT51
  PspS49_25195 [QHF52777.1]
  PspS49_28135 [QHF53317.1]
  PspS49_02100 [QHF48456.1]
GT83
  PspS49_15670 [QHF51001.1]
GT104
  PspS49_21120 [QHF52021.1]
GT119
  PspS49_24515 [QHF52654.1]
  PspS49_26125 [QHF53855.1]
GT121
  PspS49_11305 [QHF50195.1]
GTnc
  PspS49_14120 [QHF50717.1]
  PspS49_21335 (fragment) [QHF53826.1]
  PspS49_08180 [QHF49609.1]
PL1
  PspS49_10835 [QHF50103.1]
PL5
  PspS49_05200 (AlgL) [QHF49039.1]
PL7
  PspS49_27750 [QHF53244.1]
CE4
  PspS49_09120 [QHF49786.1]
CE4+GH153
  PspS49_00845 (PgaB) [QHF48220.1]
CE9
  PspS49_05505 [QHF49096.1]
CE11
  PspS49_24480 [QHF52647.1]
AA10
  PspS49_18710 [QHF51565.1]
CBM48+GH13
  PspS49_16245 [QHF51110.1]
  PspS49_16185 [QHF51098.1]
  PspS49_16205 [QHF51102.1]
CBM50
  PspS49_01450 [QHF48332.1]
  PspS49_06130 [QHF49218.1]
  PspS49_00100 [QHF48084.1]
  PspS49_02720 [QHF48578.1]